One subsystem of EMBL GEMs Cnuibacter physcomitrellae XA T, a genome-scale metabolic model of Cnuibacter physcomitrellae XA T: 3 reactions and 2 genes.
The model file names no subsystems; reactions are grouped by the subsystem or pathway that their identifiers have in BiGG, VMH, KEGG or MetaCyc, so a group may be only a fragment of its pathway.

reaction | equation | compartment | EC | gene rule | PMID
DCTP deaminase | CTP + H+ + H2O → Ammonium + UTP | cytosol | 3.5.4.13 | WP_085021163.1 | -
ITP:cytidine 5'-phosphotransferase | Cytidine + ITP → CMP + H+ + IDP | cytosol | 2.7.1.48 | WP_085021044.1 | -
Uridine kinase (ITP:Uridine) | ITP + Uridine → H+ + IDP + UMP | cytosol | 2.7.1.48 | WP_085021044.1 | -

Genes: WP_085021163.1, WP_085021044.1

Subsystem: Pyrimidine metabolism